One subsystem of KBase model GCF_001652565.1, a genome-scale metabolic model of Shinella sp. HZN7: 7 reactions and 4 genes.
The model file names no subsystems; reactions are grouped by the subsystem or pathway that their identifiers have in BiGG, VMH, KEGG or MetaCyc, so a group may be only a fragment of its pathway.

1. Undecaprenyl-diphosphate phosphohydrolase, EC 3.6.1.27
   H2O + Bactoprenyl diphosphate → Phosphate + 2 H+ + Undecaprenylphosphate  (cytosol)
   Genes: shn_RS22205
   KEGG R05627

2. UDPMurAc(oyl-L-Ala-D-gamma-Glu-L-Lys-D-Ala-D-Ala):undecaprenyl-phosphate phospho-N-acetylmuramoyl-pentapeptide-transferase, EC 2.7.8.13
   Undecaprenylphosphate + UDPMurAc(oyl-L-Ala-D-gamma-Glu-L-Lys-D-Ala-D-Ala) ⇌ UMP + MurAc(oyl-L-Ala-D-gamma-Glu-L-Lys-D-Ala-D-Ala)-diphospho- undecaprenol  (cytosol)
   Genes: shn_RS11755
   KEGG R05629

3. UDP-N-acetylmuramoyl-L-alanyl-gamma-D-glutamyl-meso-2,6-diaminopimeloyl-D-alanyl-D-alanine:undecaprenyl-phosphate phospho-N-acetylmuramoyl-pentapeptide-transferase, EC 2.7.8.13
   Undecaprenylphosphate + UDP-N-acetylmuramoyl-L-alanyl-D-glutamyl-6-carboxy-L-lysyl-D-alanyl- D-alanine ⇌ UMP + Undecaprenyl-diphospho-N-acetylmuramoyl-L-alanyl-D-glutamyl-meso-2-6-diaminopimeloyl-D-alanyl-D-alanine  (cytosol)
   Genes: shn_RS11755
   KEGG R05630

4. UDP-N-acetyl-D-glucosamine:undecaprenyl-diphospho-N-acetylmuramoyl-L-alanyl-gamma-D-glutamyl-meso-2,6-diaminopimeloyl-D-alanyl-D-alanine 4-beta-N-acetylglucosaminlytransferase, EC 2.4.1.227
   UDP-N-acetylglucosamine + Undecaprenyl-diphospho-N-acetylmuramoyl-L-alanyl-D-glutamyl-meso-2-6-diaminopimeloyl-D-alanyl-D-alanine ⇌ UDP + Undecaprenyl-diphospho-N-acetylmuramoyl--N-acetylglucosamine-L-ala-D-glu-meso-2-6-diaminopimeloyl-D-ala-D-ala  (cytosol)
   Genes: shn_RS11740
   KEGG R05032

5. Undecaprenyl-diphospho-N-acetylmuramoyl-(N-acetylglucosamine)-, EC 6.3.1.2
   ATP + NH3 + Undecaprenyl-diphospho-N-acetylmuramoyl--N-acetylglucosamine-L-ala-D-glu-meso-2-6-diaminopimeloyl-D-ala-D-ala → ADP + Phosphate + H+ + Undecaprenyl-diphospho-N-acetylmuramoyl-(N-acetylglucosamine)-L-alanyl-D-glutaminyl-meso-2,6-diaminopimeloyl-D-alanyl-D-alanine  (cytosol)
   Genes: shn_RS08760

6. UDP-N-acetyl-D-glucosamine:N-acetyl-alpha-D-muramyl(oyl-L-Ala-gamma-D-Glu-L-Lys-D-Ala-D-Ala)-diphosphoundecaprenol 4-beta-N-acetylglucosaminlytransferase, EC 2.4.1.227
   UDP-N-acetylglucosamine + MurAc(oyl-L-Ala-D-gamma-Glu-L-Lys-D-Ala-D-Ala)-diphospho- undecaprenol ⇌ UDP + Undecaprenyl-diphospho-N-acetylmuramoyl-(N-acetylglucosamine)-L-alanyl-gamma-D-glutamyl-L-lysyl-D-alanyl-D-alanine  (cytosol)
   Genes: shn_RS11740
   KEGG R05662

7. Undecaprenyl-diphospho-N-acetylmuramoyl-(N-acetylglucosamine)-L-alanyl-gamma-D-glutamyl-L-lysyl-D-alanyl-D-alanine:ammonia ligase (ADP-forming), EC 6.3.5.-
   ATP + NH3 + Undecaprenyl-diphospho-N-acetylmuramoyl-(N-acetylglucosamine)-L-alanyl-gamma-D-glutamyl-L-lysyl-D-alanyl-D-alanine → ADP + Phosphate + H+ + Undecaprenyl-diphospho-N-acetylmuramoyl-(N-acetylglucosamine)-L-alanyl-D-isoglutaminyl-L-lysyl-D-alanyl-D-alanine  (cytosol)
   Genes: shn_RS08760
   KEGG R05030

Genes: shn_RS11740, shn_RS11755, shn_RS08760, shn_RS22205

Subsystem: Peptidoglycan biosynthesis